Organism: Triticum dicoccoides
Source: MapMan bin assignment (PLAZA 5.0)

Genes assigned to this bin (2):
- TRIDC6AG034070
- LOC119323372 (nuclear cap-binding protein subunit 2-like)

MapMan bin: RNA processing > RNA 5'-end capping > CBP80-CBP20 mRNA Cap-Binding complex (CBC) > component CBP20
Identifier: 16.1.3.2
Parent bin: RNA processing > RNA 5'-end capping > CBP80-CBP20 mRNA Cap-Binding complex (CBC)
